# Cytoskeleton in muscle cells - Alcanivorax borkumensis
KEGG pathway abo04820
Organism: Alcanivorax borkumensis (Prokaryotes > Bacteria > other Gammaproteobacteria > Alcanivorax)
Genes are placed on KEGG's reference pathway by orthology. The organism may not use every step.
Class: Cellular Processes > Cell motility

## Genes
- ABO_1526: conserved hypothetical protein [K04659]
- eno (ABO_1164): enolase [K01689; EC 4.2.1.11]
